MapMan bin: Cytoskeleton organisation > actin and tubulin folding > post-CCT Tubulin folding pathway > TFC tubulin folding cofactors > cofactor (TFC-A)
Species: Olea europaea
Database: MapMan bin assignment (PLAZA 5.0)
Identifier: 20.3.3.1.1
Parent bin: Cytoskeleton organisation > actin and tubulin folding > post-CCT Tubulin folding pathway > TFC tubulin folding cofactors

Genes assigned to this bin (1):
- Oeu011239.1
